# Haemophilus influenzae P676-2514

Carbohydrate-active enzymes of this genome, by CAZy family (locus or protein name [GenBank protein]).
Taxonomy ID: 727
Lineage: cellular organisms; Bacteria; Pseudomonadati; Pseudomonadota; Gammaproteobacteria; Pasteurellales; Pasteurellaceae; Haemophilus
Glycoside Hydrolases (GH) in 12 proteins; GlycosylTransferases (GT) in 28 proteins; Carbohydrate Esterases (CE) in 2 proteins; Carbohydrate-Binding Modules (CBM) in 4 proteins

GH3
  CH635_00175 [AXP63923.1]
GH19
  CH635_07035 [AXP65152.1]
GH23
  CH635_00815 [AXP64045.1]
  CH635_01170 [AXP64112.1]
  CH635_04330 (MltF) [AXP64676.1]
GH24
  CH635_06435 [AXP65041.1]
  CH635_03450 [AXP64514.1]
GH77
  CH635_06735 (MalQ) [AXP65096.1]
GH102
  CH635_04940 [AXP64784.1]
GHnc
  CH635_02870 (MltG) [AXP64406.1]
GT2
  CH635_05870 (fragment) [AXP65584.1]
  CH635_07880 [AXP65305.1]
  CH635_05865 [AXP64938.1]
  CH635_01930 [AXP64242.1]
GT4
  CH635_05855 [AXP64936.1]
  CH635_02420 [AXP64321.1]
GT5
  CH635_06755 (GlgA) [AXP65100.1]
GT8
  CH635_06970 [AXP65140.1]
  CH635_04210 [AXP64653.1]
GT9
  CH635_04195 [AXP64650.1]
  CH635_02555 [AXP64347.1]
GT19
  CH635_09030 [AXP65517.1]
GT25
  CH635_01205 [AXP64119.1]
  CH635_01140 [AXP64108.1]
  CH635_02425 [AXP65567.1]
  CH635_05860 [AXP64937.1]
GT28
  CH635_08665 [AXP65445.1]
GT30
  CH635_01935 [AXP64243.1]
GT35
  CH635_06760 [AXP65101.1]
GT41
  CH635_05950 [AXP64953.1]
GT42
  CH635_00625 [AXP64009.1]
  CH635_03725 [AXP64566.1]
GT51
  CH635_00805 (MtgA) [AXP64043.1]
  CH635_05730 (MrcB) [AXP64914.1]
GT52
  CH635_05850 [AXP64935.1]
GT119
  CH635_08670 (FtsW) [AXP65446.1]
  CH635_05450 (RodA) [AXP64864.1]
GTnc
  CH635_06900 (fragment) [AXP65594.1]
CE9
  CH635_04825 [AXP64766.1]
CE11
  CH635_08635 [AXP65439.1]
CBM48+GH13
  CH635_06745 (GlgX) [AXP65098.1]
  CH635_06740 (GlgB) [AXP65097.1]
CBM50
  CH635_01665 (NlpD) [AXP64193.1]
CBM50+CBM50
  CH635_05260 [AXP64830.1]